AMP biosynthesis via de novo pathway in Oryzihumus leptocrescens

Class: Purine metabolism. Proteins placed by automatic annotation (unreviewed entries).

Sub-pathway: AMP from IMP
Step 1 of 2: adenylosuccinate synthase (EC 6.3.4.4). Genes: purA (FB474_4081, A0A542Z827)
  IMP + L-aspartate + GTP = N(6)-(1,2-dicarboxyethyl)-AMP + GDP + phosphate + 2 H(+) [RHEA:15753]
Step 2 of 2: adenylosuccinate lyase (EC 4.3.2.2). Genes: FB474_3528 (A0A542Z8U4)
  N(6)-(1,2-dicarboxyethyl)-AMP = fumarate + AMP [RHEA:16853]
  (2S)-2-[5-amino-1-(5-phospho-beta-D-ribosyl)imidazole-4-carboxamido]succinate = 5-amino-1-(5-phospho-beta-D-ribosyl)imidazole-4-carboxamide + fumarate [RHEA:23920]
